Valine, leucine and isoleucine degradation in Desulfotomaculum gibsoniae DSM 7213
Subsystem of EMBL GEMs Desulfotomaculum gibsoniae DSM 7213, a genome-scale metabolic model of Desulfotomaculum gibsoniae DSM 7213. It holds 4 reactions and 5 genes.
The model file names no subsystems; reactions are grouped by the subsystem or pathway that their identifiers have in BiGG, VMH, KEGG or MetaCyc, so a group may be only a fragment of its pathway.

reaction | equation | compartment | EC | gene rule | PMID
3-hydroxyacyl-CoA dehydratase (3-hydroxyisobutyryl-CoA) (mitochondria) | H2O + 2-Methylprop-2-enoyl-CoA -> (S)-3-Hydroxyisobutyryl-CoA | cytosol | 4.2.1.17 | - | -
2 Methylprop 2 enoyl CoA  2 Methylbut 2 enoyl CoA | H2O + Trans-2-Methylbut-2-enoyl-CoA <-> (S)-3-Hydroxy-2-methylbutyryl-CoA | cytosol | 4.2.1.17 | WP_006522411.1 or WP_015618009.1 | -
3 hydroxyacyl CoA dehydrogenase  2 Methylacetoacetyl CoA | Nicotinamide adenine dinucleotide + (S)-3-Hydroxy-2-methylbutyryl-CoA <-> H+ + Nicotinamide adenine dinucleotide - reduced + 2-Methyl-3-acetoacetyl-CoA | cytosol | 1.1.1.35 | WP_006522830.1 | -
2-Methylacetyl-CoA thiolase | Coenzyme A + 2-Methyl-3-acetoacetyl-CoA -> Acetyl-CoA + Propanoyl-CoA | cytosol | 2.3.1.9 | WP_006522551.1 or WP_006522831.1 | -